Alpha-ribazole biosynthesis in Spirosoma taeanense

Class: Nucleoside biosynthesis. Proteins placed by automatic annotation (unreviewed entries).

Sub-pathway: alpha-ribazole from 5,6-dimethylbenzimidazole
Step 1 of 2: nicotinate-nucleotide--dimethylbenzimidazole phosphoribosyltransferase (EC 2.4.2.21). Genes: cobT (HNV11_08355, A0A6M5Y6C2)
  5,6-dimethylbenzimidazole + nicotinate beta-D-ribonucleotide = alpha-ribazole 5'-phosphate + nicotinate + H(+) [RHEA:11196]
